Citrate cycle (TCA cycle) in Methanocaldococcus fervens AG86
Subsystem of KBase model GCF_000023985.1, a genome-scale metabolic model of Methanocaldococcus fervens AG86. It holds 4 reactions and 4 genes.
The model file names no subsystems; reactions are grouped by the subsystem or pathway that their identifiers have in BiGG, VMH, KEGG or MetaCyc, so a group may be only a fragment of its pathway.

- NAD + L-Malate <=> NADH + Oxaloacetate + H+ in the cytosol. (S)-malate:NAD+ oxidoreductase (EC 1.1.1.299, 1.1.1.37), encoded by mdhB [MEFER_RS03635]. KEGG R00342.
- ATP + CoA + Succinate <=> ADP + Phosphate + Succinyl-CoA in the cytosol. Succinate:CoA ligase (ADP-forming) (EC 6.2.1.5), encoded by sucC [MEFER_RS02360] and sucD [MEFER_RS01880]. KEGG R00405.
- L-Malate <=> H2O + Fumarate in the cytosol. (S)-malate hydro-lyase (fumarate-forming) (EC 4.2.1.2), encoded by MEFER_RS00470. KEGG R01082.
- ATP + Pyruvate + H2CO3 => ADP + Phosphate + Oxaloacetate + H+ in the cytosol. Pyruvate:carbon-dioxide ligase (ADP-forming) (EC 6.4.1.1), no gene assigned. KEGG R00344.

Genes: mdhB, sucC, sucD, MEFER_RS00470